ROS detoxification in Aeromonas bestiarum
Subsystem of Aeromonas_bestiarum_S25_bc25_testmultiplegenomes (TheMEMOLab/SalmonMicrobialGenomeAtlas_SMGA), a genome-scale metabolic model of Aeromonas bestiarum. It holds 3 reactions and 4 genes.

1. Superoxide Dismutase, EC 1.15.1.1
   2 H+ + 2 superoxide -> Hydrogen peroxide + O2  (cytosol)
   Genes: Aeromonas_bestiarum_S25_bc25__testmultiplegenomes.RAST.CDS.4415 or Aeromonas_bestiarum_S25_bc25__testmultiplegenomes.RAST.CDS.3421

2. hydrogen peroxide reductase (thioredoxin), EC 1.11.1.15, 1.11.1.16
   Hydrogen peroxide + Reduced thioredoxin -> 2 H2O + Oxidized thioredoxin  (cytosol)
   Genes: Aeromonas_bestiarum_S25_bc25__testmultiplegenomes.RAST.CDS.1051

3. Hydrogen-Peroxide:Hydrogen-Peroxide Oxidoreductase Ec:1.11.1.6
   2 Hydrogen peroxide -> 2 H2O + O2  (cytosol)
   Genes: Aeromonas_bestiarum_S25_bc25__testmultiplegenomes.RAST.CDS.457